Arginine biosynthesis - Amaranthus tricolor (tampala)
KEGG pathway atri00220
Organism: Amaranthus tricolor (tampala) (Eukaryotes > Plants > Eudicots > Amaranth family)
The steps and any description are KEGG's general ones. This genome's genes are matched to them by orthology.
Class: Metabolism > Amino acid metabolism

[Ornithine biosynthesis, glutamate => ornithine (module M00028, complete in this genome)]
1. L-Glutamate => N-Acetyl-L-glutamate. Acetyl-CoA + L-Glutamate <=> CoA + N-Acetyl-L-glutamate (R00259, EC 2.3.1.1). Catalysed by glutamate N-acetyltransferase / amino-acid N-acetyltransferase: 130816029; amino-acid N-acetyltransferase: 130807709.
2. N-Acetyl-L-glutamate => N-Acetyl-L-glutamate 5-phosphate. ATP + N-Acetyl-L-glutamate <=> ADP + N-Acetyl-L-glutamate 5-phosphate (R02649, EC 2.7.2.8). Catalysed by acetylglutamate kinase: 130809724, 130811072.
3. N-Acetyl-L-glutamate 5-phosphate => N-Acetyl-L-glutamate 5-semialdehyde. N-Acetyl-L-glutamate 5-semialdehyde + Orthophosphate + NADP+ <=> N-Acetyl-L-glutamate 5-phosphate + NADPH + H+ (R03443, EC 1.2.1.38). Catalysed by N-acetyl-gamma-glutamyl-phosphate reductase: 130825858.
4. N-Acetyl-L-glutamate 5-semialdehyde => N-Acetylornithine. N-Acetylornithine + 2-Oxoglutarate <=> N-Acetyl-L-glutamate 5-semialdehyde + L-Glutamate (R02283, EC 2.6.1.11). Catalysed by acetylornithine aminotransferase: 130801953.
5. N-Acetylornithine => L-Ornithine. N-Acetylornithine + H2O <=> Acetate + L-Ornithine (R00669, EC 3.5.1.14, 3.5.1.16). Catalysed by acetylornithine deacetylase: 130800905; aminoacylase: 130805217, 130825588, 130804387. Alternatively: N-Acetylornithine + L-Glutamate <=> L-Ornithine + N-Acetyl-L-glutamate (R02282, EC 2.3.1.35). Catalysed by glutamate N-acetyltransferase / amino-acid N-acetyltransferase: 130816029.

[Arginine biosynthesis, ornithine => arginine (module M00844, complete in this genome)]
1. Carbamoyl phosphate + L-Ornithine => L-Citrulline. Carbamoyl phosphate + L-Ornithine <=> Orthophosphate + L-Citrulline (R01398, EC 2.1.3.3). Catalysed by ornithine carbamoyltransferase: 130823972.
2. L-Citrulline + L-Aspartate => N-(L-Arginino)succinate. ATP + L-Citrulline + L-Aspartate <=> AMP + Diphosphate + N-(L-Arginino)succinate (R01954, EC 6.3.4.5). Catalysed by argininosuccinate synthase: 130809208.
3. N-(L-Arginino)succinate => L-Arginine + Fumarate. N-(L-Arginino)succinate <=> Fumarate + L-Arginine (R01086, EC 4.3.2.1). Catalysed by argininosuccinate lyase: 130828930, 130828933, 130828940.

[Ornithine-ammonia cycle (module M00978, partly present)]
1. Ammonia => L-Glutamine. ATP + L-Glutamate + Ammonia <=> ADP + Orthophosphate + L-Glutamine (R00253, EC 6.3.1.2). Catalysed by glutamine synthetase: 130805044, 130825243, 130825244, 130801806.
2. L-Glutamine => Carbamoyl phosphate. 2 ATP + L-Glutamine + HCO3- + H2O <=> 2 ADP + Orthophosphate + L-Glutamate + Carbamoyl phosphate (R00575, EC 6.3.5.5). Catalysed by carbamoyl-phosphate synthase large subunit: 130810359; carbamoyl-phosphate synthase small subunit: 130827124.
3. Carbamoyl phosphate => L-Citrulline. Reaction R01398 (130823972), as in step 1 of module M00844.
4. L-Citrulline => N-(L-Arginino)succinate. Reaction R01954 (130809208), as in step 2 of module M00844.
5. N-(L-Arginino)succinate => L-Arginine. Reaction R01086 (130828930, 130828933, 130828940), as in step 3 of module M00844.
6. L-Arginine => CO2 + Ammonia. Reaction R13308. No gene is listed for this step.

[Further reactions]
  N-Acetyl-L-citrulline => L-Citrulline. N-Acetyl-L-citrulline + H2O <=> Acetate + L-Citrulline (R09107, EC 3.5.1.16). Catalysed by acetylornithine deacetylase: 130800905.
  L-Arginine => L-Ornithine + Urea. L-Arginine + H2O <=> L-Ornithine + Urea (R00551, EC 3.5.3.1). Catalysed by arginase: 130811446, 130827348.
  L-Glutamate <=> Ammonia. L-Glutamate + NAD+ + H2O <=> 2-Oxoglutarate + Ammonia + NADH + H+ (R00243, EC 1.4.1.3). Catalysed by glutamate dehydrogenase (NAD(P)+): 130825026, 130826666.
  L-Glutamate <=> Ammonia. L-Glutamate + NADP+ + H2O <=> 2-Oxoglutarate + Ammonia + NADPH + H+ (R00248, EC 1.4.1.3, 1.4.1.4). Catalysed by glutamate dehydrogenase (NAD(P)+): 130825026, 130826666; glutamate dehydrogenase (NADP+): 130805842.
  L-Arginine <=> L-Citrulline. 2 L-Arginine + 4 Oxygen + 3 NADPH + 3 H+ <=> 2 Nitric oxide + 2 L-Citrulline + 3 NADP+ + 4 H2O (R00557, EC 1.14.13.39). Catalysed by nitric oxide-associated protein 1, plant: 130823662.
  L-Glutamine => Ammonia. L-Glutamine + H2O <=> L-Glutamate + Ammonia (R00256, EC 6.3.5.5). Catalysed by carbamoyl-phosphate synthase large subunit: 130810359; carbamoyl-phosphate synthase small subunit: 130827124.
  Urea => Ammonia + HCO3-. Urea + 2 H2O <=> HCO3- + 2 Ammonia (R13420, EC 3.5.1.5). Catalysed by urease: 130808141.
  2-Oxoglutarate => L-Glutamate. L-Alanine + 2-Oxoglutarate <=> Pyruvate + L-Glutamate (R00258, EC 2.6.1.2). Catalysed by alanine transaminase: 130827148, 130827150, 130813582; glutamate--glyoxylate aminotransferase: 130820856, 130809168.
  2-Oxoglutarate => L-Glutamate. L-Aspartate + 2-Oxoglutarate <=> Oxaloacetate + L-Glutamate (R00355, EC 2.6.1.1). Catalysed by aspartate aminotransferase, chloroplastic: 130804649; aspartate aminotransferase, cytoplasmic: 130802846, 130814968; aspartate aminotransferase, mitochondrial: 130806227.

[Modules complete in this genome]
  Ornithine biosynthesis, glutamate => ornithine (M00028)
  Arginine biosynthesis, ornithine => arginine (M00844)
